Organism: Pisum sativum

Inferred computationally, by protein orthology, from the curated rice pathway; names of forms and residue numbers follow that pathway's proteins.

Steps:

Step 1: pantoyl lactone+beta-alanine->pantothenate
pantoyl lactone + b-Ala -> PanK
Location: cytosol
Catalysed by: Psat3g144240, pantoate-beta-alanine ligase activity (EC 6.3.2.1)
Where:
  pantoyl lactone = (R)-pantolactone
  b-Ala = beta-alanine zwitterion
  PanK = (R)-pantothenate
Leads on, in another pathway, to: Pantothenate kinase

Genes (1): Psat3g144240

Name of the pathway: Pantothenate biosynthesis III
Plant Reactome R-PSA-1119568; GO: pantothenate biosynthetic process (GO:0015940)

Parent pathway: Cofactor biosyntheses